# RNA biosynthesis > RNA polymerase II-dependent transcription > transcription co-activation > SAGA complex > DUB histone deubiquitinating module

Organism: Prasinoderma coloniale
Source: MapMan bin assignment (PLAZA 5.0)

RNA biosynthesis > RNA polymerase II-dependent transcription > transcription co-activation > SAGA complex > DUB histone deubiquitinating module > component SUS1/ENY2 (1):
PRCOL_00000741

Identifier: 15.3.4.3.2
Parent bin: RNA biosynthesis > RNA polymerase II-dependent transcription > transcription co-activation > SAGA complex
Child terms with annotated genes: RNA biosynthesis > RNA polymerase II-dependent transcription > transcription co-activation > SAGA complex > DUB histone deubiquitinating module > component SUS1/ENY2 (1)
